Receptor: itgad
Organism: Xenopus tropicalis

Ligands in cell-cell communication lists:
1. c3: listed by ConnectomeDB2025; inferred from the human pair; PMID 4062888
2. ccn1: listed by ConnectomeDB2025; inferred from the human pair; PMID 12036876, 12736251
3. ccn2: listed by ConnectomeDB2025; inferred from the human pair; PMID 12036876, 12736251
4. cd40lg: listed by ConnectomeDB2025; inferred from the human pair; PMID 17372166, 22461623, 32149455
5. cfh: listed by ConnectomeDB2025; inferred from the human pair; PMID 9558116
6. f10: listed by ConnectomeDB2025; inferred from the human pair; PMID 2835359
7. fcer2: listed by ConnectomeDB2025; inferred from the human pair; PMID 7621072
8. fga: listed by ConnectomeDB2025; inferred from the human pair; PMID 11588042, 1671533
9. fgg: listed by ConnectomeDB2025; inferred from the human pair; PMID 16601240
10. icam5: listed by ConnectomeDB2025; inferred from the human pair; PMID 11073102, 9488691, 16252253, 10352278, 10846180, 15355350, 16985175
11. jam3: listed by ConnectomeDB2025; inferred from the human pair; PMID 12208882, 16093349
12. kng1: listed by ConnectomeDB2025; inferred from the human pair; PMID 10845911
13. masp2: listed by ConnectomeDB2025; inferred from the human pair; PMID 8786317
14. plat: listed by ConnectomeDB2025; inferred from the human pair; PMID 22677557
15. ptn: listed by ConnectomeDB2025; inferred from the human pair; PMID 28939773
16. spon2: listed by ConnectomeDB2025; inferred from the human pair; PMID 16105980, 30869196
17. thy1: listed by ConnectomeDB2025; inferred from the human pair; PMID 15004192, 15850796
18. vcam1: listed by ConnectomeDB2025; inferred from the human pair; PMID 10438935